Organism: Marinomonas posidonica IVIA-Po-181. Proteins placed by automatic annotation (unreviewed entries).

Member: glycerol-3-phosphate dehydrogenase [NAD(P)(+)] (EC 1.1.1.94); glycerol-3-phosphate dehydrogenase (NAD(+)) (EC 1.1.1.8). Genes: gpsA (Mar181_1865, F6D196)
  sn-glycerol 3-phosphate + NAD(+) = dihydroxyacetone phosphate + NADH + H(+) [RHEA:11092]
  sn-glycerol 3-phosphate + NADP(+) = dihydroxyacetone phosphate + NADPH + H(+) [RHEA:11096]

Pathway: glycerophospholipid metabolism (membrane lipid metabolism) in Marinomonas posidonica IVIA-Po-181.
